Protein homeostasis > protein storage > seed storage protein activities > 11S globulin family > Globulin-type seed storage protein *(CR)
Solanum tuberosum, MapMan bin assignment (Mercator4 v7, UniTato)

Identifier: 19.4.1.3.1
Parent bin: Protein homeostasis > protein storage > seed storage protein activities > 11S globulin family

Genes assigned to this bin (4):
- Soltu.DM.09G026760
- Soltu.DM.03G000650
- Soltu.DM.09G021500
- Soltu.DM.09G021460
